Myo-inositol degradation into D-glucuronate in Actinia tenebrosa

Class: Polyol metabolism. Proteins placed by automatic annotation (unreviewed entries).

Sub-pathway: D-glucuronate from myo-inositol
Step 1 of 1: inositol oxygenase (EC 1.13.99.1). Genes: LOC116304785 (A0A6P8IT97)
  myo-inositol + O2 = D-glucuronate + H2O + H(+) [RHEA:23696]
